Carbon fixation pathways in prokaryotes - Corynebacterium diphtheriae HC03
KEGG pathway cdr00720
Organism: Corynebacterium diphtheriae HC03 (Prokaryotes > Bacteria > Actinomycetota > Corynebacterium)
Genes are placed on KEGG's reference pathway by orthology. The organism may not use every step.
Class: Metabolism > Energy metabolism

Carbon fixation is an important pathway for autotrophs living in various environments. Plants and cyanobacteria fix CO2 as organic compounds using solar energy mainly by the reductive pentose phosphate cycle (also called Calvin cycle, Calvin-Benson cycle, or Calvin-Benson-Bassham cycle). There are, at least, five additional carbon fixation pathways known to exist in autotrophic bacteria and archaea, which differ in reducing compounds, energy source, and oxygen sensitivity of enzymes. (i) The reductive citric acid cycle (Arnon-Buchanan cycle) is found in microaerophiles and anaerobes, such as green sulfur bacteria. In one complete turn of this cycle, four molecules of CO2 are fixed by the enzymes that are sensitive to oxygen, resulting in the production of one molecule of oxaloacetate, which is itself an intermediate of the cycle. (ii) The reductive acetyl-CoA pathway (Wood-Ljungdahl pathway) is found in strictly anaerobic bacteria and archaea (Proteobacteria, Planctomycetes, Spirochaetes, and Euryarchaeota), some of which are methane-forming. A bifunctional enzyme, carbon monoxide dehydrogenase/acetyl-CoA synthase, catalyzes the reactions from CO2 to CO and from CO2 to a methyl group, and then to generate acetyl-CoA. (iii) The 3-hydroxypropionate bicycle is found in some green non-sulphur bacteria of the family Chloroflexaceae. In one complete turn of this bicycle, three molecules of bicarbonate are converted into one molecule of pyruvate. In addition, this bicycle provides the secondary benefit of useful intermediates for biosynthesis: acetyl-CoA, glyoxylate, and succinyl-CoA. (iv) The hydroxypropionate-hydroxybutyrate cycle is found in aerobic Crenarchaeota, Acidianus, Metallosphaera, and Sulfolobales. Some of the intermediates and the carboxylation reactions are the same as in the 3-hydroxypropionate bicycle. One complete turn of this cycle generates two molecules of acetyl-CoA, one of which is reutilized in the the cycle and the other is removed for cell material biosynthesis. (v) The dicarboxylate-hydroxybutyrate cycle was named after its intermediates: succinate (a kind of dicarboxylate) and hydroxybutyrate. This cycle has been found only in Ignicoccus hospitals, a strictly anaerobic hyperthermophilic archaea. Recent genome study suggests that this cycle may exist in Desulfurococcales (to which Ignicoccus belongs) and Thermoproteales (a taxon close to the origin of archaea). The first half of the cycle, from acetyl-CoA to succinate-CoA, corresponds to the reductive citric acid cycle and the latter half of the cycle, from succinate-CoA to two molecules of acetyl-CoA, corresponds to the hydroxypropionate-hydroxybutyrate cycle.

## Phosphate acetyltransferase-acetate kinase pathway, acetyl-CoA => acetate (module M00579, complete in this genome)
Step 1: Acetyl-CoA <=> Acetyl phosphate. Acetyl-CoA + Orthophosphate <=> CoA + Acetyl phosphate (R00230, EC 2.3.1.8). Catalysed by phosphate acetyltransferase: pta (CDHC03_1936).
Step 2: Acetyl phosphate <=> Acetate. ATP + Acetate <=> ADP + Acetyl phosphate (R00315, EC 2.7.2.1). Catalysed by acetate kinase: ackA (CDHC03_1935).

## Reductive citrate cycle (Arnon-Buchanan cycle) (module M00173, partly present)
Step 1: Acetyl-CoA => Pyruvate. Reaction R01196 or R10866. No gene is listed for this step.
Step 2: Pyruvate => Phosphoenolpyruvate. Reaction R00199 or R00206. No gene is listed for this step.
Step 3: Phosphoenolpyruvate => Oxaloacetate. Orthophosphate + Oxaloacetate <=> H2O + Phosphoenolpyruvate + CO2 (R00345, EC 4.1.1.31). Catalysed by phosphoenolpyruvate carboxylase: ppc (CDHC03_1027).
* Alternative to steps 2-3: Pyruvate => Oxaloacetate. ATP + Pyruvate + HCO3- <=> ADP + Orthophosphate + Oxaloacetate (R00344, EC 6.4.1.1). Catalysed by pyruvate carboxylase: pyc (CDHC03_0571).
Step 4: Oxaloacetate => (S)-Malate. (S)-Malate + NAD+ <=> Oxaloacetate + NADH + H+ (R00342, EC 1.1.1.37). Catalysed by malate dehydrogenase: mdh (CDHC03_1698).
Step 5: (S)-Malate <=> Fumarate. (S)-Malate <=> Fumarate + H2O (R01082, EC 4.2.1.2). Catalysed by fumarate hydratase, class II: fum (CDHC03_0842).
Step 6: Fumarate <=> Succinate. Quinone + Succinate <=> Hydroquinone + Fumarate (R02164, EC 1.3.5.1). Catalysed by succinate dehydrogenase flavoprotein subunit: sdhA (CDHC03_0300); succinate dehydrogenase iron-sulfur subunit: sdhC (CDHC03_0301); succinate dehydrogenase cytochrome b subunit: sdhB (CDHC03_0299).
Step 7: Succinate => Succinyl-CoA. Reaction R00405. No gene is listed for this step.
Step 8: Succinyl-CoA => 2-Oxoglutarate. Reaction R01197. No gene is listed for this step.
Step 9: 2-Oxoglutarate => Isocitrate. Isocitrate + NADP+ <=> 2-Oxoglutarate + CO2 + NADPH + H+ (R00267, EC 1.1.1.42). Catalysed by isocitrate dehydrogenase: icd (CDHC03_0555).
Step 10: Isocitrate => cis-Aconitate. Isocitrate <=> cis-Aconitate + H2O (R01900, EC 4.2.1.3). Catalysed by aconitate hydratase: acn (CDHC03_1187).
Step 11: cis-Aconitate => Citrate. Citrate <=> cis-Aconitate + H2O (R01325, EC 4.2.1.3). Catalysed by aconitate hydratase: acn.
Step 12: Citrate => (3S)-Citryl-CoA. Reaction R01322. No gene is listed for this step.
Step 13: (3S)-Citryl-CoA => Oxaloacetate + Acetyl-CoA. Reaction R00354. No gene is listed for this step.

## Further reactions
* (S)-Methylmalonyl-CoA => (R)-Methylmalonyl-CoA. (R)-Methylmalonyl-CoA <=> (S)-Methylmalonyl-CoA (R02765, EC 5.1.99.1). Catalysed by methylmalonyl-CoA/ethylmalonyl-CoA epimerase: CDHC03_0960.
* (R)-Methylmalonyl-CoA <=> Succinyl-CoA (R00833, EC 5.4.99.2). Catalysed by methylmalonyl-CoA mutase: sbm (CDHC03_1177), CDHC03_1178.
* Formate + Tetrahydrofolate => 10-Formyltetrahydrofolate. Tetrahydrofolate + Formate + ATP <=> ADP + Orthophosphate + 10-Formyltetrahydrofolate (R00943, EC 6.3.4.3). Catalysed by formate--tetrahydrofolate ligase: fhs (CDHC03_1156).
* 10-Formyltetrahydrofolate => 5,10-Methenyltetrahydrofolate. 5,10-Methenyltetrahydrofolate + H2O <=> 10-Formyltetrahydrofolate + H+ (R01655, EC 3.5.4.9). Catalysed by methylenetetrahydrofolate dehydrogenase (NADP+) / methenyltetrahydrofolate cyclohydrolase: folD (CDHC03_0544).
* 5,10-Methenyltetrahydrofolate => 5,10-Methylenetetrahydrofolate. 5,10-Methylenetetrahydrofolate + NADP+ <=> 5,10-Methenyltetrahydrofolate + NADPH (R01220, EC 1.5.1.5). Catalysed by methylenetetrahydrofolate dehydrogenase (NADP+) / methenyltetrahydrofolate cyclohydrolase: folD.
* 5,10-Methylenetetrahydrofolate => 5-Methyltetrahydrofolate. 5-Methyltetrahydrofolate + NAD+ <=> 5,10-Methylenetetrahydrofolate + NADH + H+ (R07168, EC 1.5.1.54). Catalysed by methylenetetrahydrofolate reductase (NADH): metF (CDHC03_1523).

## Compounds on the reference map, across all species
CO2; Pyruvate; Acetyl-CoA; 2-Oxoglutarate; Acetate; Oxaloacetate; Succinate; Glyoxylate; Formate; Phosphoenolpyruvate; Malonyl-CoA; Succinyl-CoA; Propanoyl-CoA; Tetrahydrofolate; Fumarate; 5,10-Methylenetetrahydrofolate; (S)-Malate; Citrate; 3-Oxopropanoate; Acetyl phosphate; Succinate semialdehyde; 10-Formyltetrahydrofolate; CO; HCO3-; Isocitrate; Acetoacetyl-CoA; cis-Aconitate; 5-Methyltetrahydrofolate; 5,10-Methenyltetrahydrofolate; (3S)-Citryl-CoA; (S)-Methylmalonyl-CoA; Crotonoyl-CoA; Propenoyl-CoA; 4-Hydroxybutanoic acid; (3S)-Citramalyl-CoA; 3-Hydroxypropanoate; (S)-3-Hydroxybutanoyl-CoA; (R)-Methylmalonyl-CoA; L-Malyl-CoA; 3-Hydroxypropionyl-CoA; L-erythro-3-Methylmalyl-CoA; 2-Methylfumaryl-CoA; 4-Hydroxybutyryl-CoA; 3-Methylfumaryl-CoA

## Modules complete in this genome
* Phosphate acetyltransferase-acetate kinase pathway, acetyl-CoA => acetate (M00579)

## Related pathways
* Carbon fixation by Calvin cycle
